Coenzyme metabolism > iron-sulfur cluster assembly machinery > mitochondrial ISC system > export machinery
Brassica rapa, MapMan bin assignment (PLAZA 5.0)

Identifier: 7.11.2.3
Parent bin: Coenzyme metabolism > iron-sulfur cluster assembly machinery > mitochondrial ISC system
Child terms with annotated genes: Coenzyme metabolism > iron-sulfur cluster assembly machinery > mitochondrial ISC system > export machinery > transport protein (ATM) (3); Coenzyme metabolism > iron-sulfur cluster assembly machinery > mitochondrial ISC system > export machinery > sulfhydryl oxidase (ERV1) (1)

Coenzyme metabolism > iron-sulfur cluster assembly machinery > mitochondrial ISC system > export machinery > transport protein (ATM) (3):
BraA01t00875Z, BraA03t10545Z, BraA10t43629Z

Coenzyme metabolism > iron-sulfur cluster assembly machinery > mitochondrial ISC system > export machinery > sulfhydryl oxidase (ERV1) (1):
- BraA08t32384Z
